Organism: Mobilisporobacter senegalensis. Proteins placed by automatic annotation (unreviewed entries).

Sub-pathway: D-alanine from L-alanine
Step 1 of 1: alanine racemase (EC 5.1.1.1). Genes: EDD66_104308 (A0A3N1XPW5), EDD66_102198 (A0A3N1XVB7)
  L-alanine = D-alanine [RHEA:20249]

Pathway: D-alanine biosynthesis (amino-acid biosynthesis) in Mobilisporobacter senegalensis.
